Organism: Ehrlichia minasensis. Proteins placed by automatic annotation (unreviewed entries).

Sub-pathway: succinyl-CoA from propanoyl-CoA
Step 1 of 3: propionyl-CoA carboxylase (EC 6.4.1.3). Genes: DRF75_00380 (A0A4Q6I5F1)
  propanoyl-CoA + hydrogencarbonate + ATP = (S)-methylmalonyl-CoA + ADP + phosphate + H(+) [RHEA:23720]

Pathway: propanoyl-CoA degradation (metabolic intermediate metabolism) in Ehrlichia minasensis.
